# Protein modification > phosphorylation > CMGC protein kinase superfamily

Organism: Marchantia polymorpha
Source: MapMan bin assignment (PLAZA 5.0)

Protein modification > phosphorylation > CMGC protein kinase superfamily > CDK protein kinase families (8):
- Mapoly0251s0001
- Mapoly0124s0024
- Mapoly0031s0083
- Mapoly0027s0185
- Mapoly0073s0027
- Mapoly0063s0076
- Mapoly0129s0030
- Mapoly0004s0006

Protein modification > phosphorylation > CMGC protein kinase superfamily > protein kinase (CLK/LAMMER) (1):
- Mapoly0086s0027

Protein modification > phosphorylation > CMGC protein kinase superfamily > protein kinase (DYRK) (4):
- Mapoly0001s0198
- Mapoly0032s0168
- Mapoly0049s0040
- Mapoly0105s0003

Protein modification > phosphorylation > CMGC protein kinase superfamily > protein kinase (GSK) (1):
- Mapoly0062s0108

Protein modification > phosphorylation > CMGC protein kinase superfamily > protein kinase (SRPK) (2):
- Mapoly0017s0028
- MapolyY_A0040

Protein modification > phosphorylation > CMGC protein kinase superfamily > protein kinase (MAPK) (4):
- Mapoly0003s0031
- Mapoly0015s0179
- Mapoly0021s0044
- Mapoly0091s0015

Protein modification > phosphorylation > CMGC protein kinase superfamily > protein kinase (RCK) (1):
Mapoly0111s0043

Protein modification > phosphorylation > CMGC protein kinase superfamily > protein kinase (STN) (3):
Mapoly0001s0031 Mapoly0009s0197 Mapoly0111s0018

Protein modification > phosphorylation > CMGC protein kinase superfamily > CK-II protein kinase heterodimer (2):
Mapoly0023s0136, Mapoly0081s0083

Identifier: 18.4.3
Parent bin: Protein modification > phosphorylation
Child terms with annotated genes: Protein modification > phosphorylation > CMGC protein kinase superfamily > CDK protein kinase families (8); Protein modification > phosphorylation > CMGC protein kinase superfamily > protein kinase (CLK/LAMMER) (1); Protein modification > phosphorylation > CMGC protein kinase superfamily > protein kinase (DYRK) (4); Protein modification > phosphorylation > CMGC protein kinase superfamily > protein kinase (GSK) (1); Protein modification > phosphorylation > CMGC protein kinase superfamily > protein kinase (SRPK) (2); Protein modification > phosphorylation > CMGC protein kinase superfamily > protein kinase (MAPK) (4); Protein modification > phosphorylation > CMGC protein kinase superfamily > protein kinase (RCK) (1); Protein modification > phosphorylation > CMGC protein kinase superfamily > protein kinase (STN) (3); Protein modification > phosphorylation > CMGC protein kinase superfamily > CK-II protein kinase heterodimer (2)
